# Vesicle trafficking > post-Golgi trafficking > clathrin coated vesicle (CCV) machinery

Organism: Zostera marina
Source: MapMan bin assignment (PLAZA 5.0)

Vesicle trafficking > post-Golgi trafficking > clathrin coated vesicle (CCV) machinery > clathrin triskelion structure (5):
Zosma01g35130, Zosma02g07230, Zosma02g21680, Zosma03g13790, Zosma05g24100

Vesicle trafficking > post-Golgi trafficking > clathrin coated vesicle (CCV) machinery > AP-1 trans-Golgi network cargo adaptor complex (7):
- Zosma01g04450
- Zosma01g28540
- Zosma01g31770
- Zosma03g00650
- Zosma04g21740
- Zosma05g18490
- Zosma05g22490

Vesicle trafficking > post-Golgi trafficking > clathrin coated vesicle (CCV) machinery > AP-2 cargo adaptor complex (6):
Zosma01g26450, Zosma02g03350, Zosma03g31050, Zosma05g18490, Zosma06g00870, Zosma06g01260

Vesicle trafficking > post-Golgi trafficking > clathrin coated vesicle (CCV) machinery > AP-3 cargo adaptor complex (4):
- Zosma01g11690
- Zosma01g25340
- Zosma03g02920
- Zosma03g17920

Vesicle trafficking > post-Golgi trafficking > clathrin coated vesicle (CCV) machinery > AP-4 vacuole cargo adaptor complex (4):
Zosma03g34600 Zosma04g01330 Zosma04g08020 Zosma05g13650

Vesicle trafficking > post-Golgi trafficking > clathrin coated vesicle (CCV) machinery > AP-5 cargo adaptor complex (3):
- Zosma03g13050
- Zosma02g24600
- Zosma06g18700

Vesicle trafficking > post-Golgi trafficking > clathrin coated vesicle (CCV) machinery > TPLATE cargo co-adaptor complex (10):
Zosma01g24940, Zosma02g04840, Zosma02g17760, Zosma03g34690, Zosma03g34700, Zosma03g34880, Zosma03g35320, Zosma04g25450, Zosma05g13900, Zosma06g27930

Vesicle trafficking > post-Golgi trafficking > clathrin coated vesicle (CCV) machinery > CCV accessory factor activities (8):
Zosma06g06440, Zosma01g21030, Zosma01g19840, Zosma06g24390, Zosma04g09550, Zosma03g29510, Zosma04g21870, Zosma03g19050

Vesicle trafficking > post-Golgi trafficking > clathrin coated vesicle (CCV) machinery > CCV plasma membrane detachment (1):
Zosma03g27270

Identifier: 22.3.1
Parent bin: Vesicle trafficking > post-Golgi trafficking
Child terms with annotated genes: Vesicle trafficking > post-Golgi trafficking > clathrin coated vesicle (CCV) machinery > clathrin triskelion structure (5); Vesicle trafficking > post-Golgi trafficking > clathrin coated vesicle (CCV) machinery > AP-1 trans-Golgi network cargo adaptor complex (7); Vesicle trafficking > post-Golgi trafficking > clathrin coated vesicle (CCV) machinery > AP-2 cargo adaptor complex (6); Vesicle trafficking > post-Golgi trafficking > clathrin coated vesicle (CCV) machinery > AP-3 cargo adaptor complex (4); Vesicle trafficking > post-Golgi trafficking > clathrin coated vesicle (CCV) machinery > AP-4 vacuole cargo adaptor complex (4); Vesicle trafficking > post-Golgi trafficking > clathrin coated vesicle (CCV) machinery > AP-5 cargo adaptor complex (3); Vesicle trafficking > post-Golgi trafficking > clathrin coated vesicle (CCV) machinery > TPLATE cargo co-adaptor complex (10); Vesicle trafficking > post-Golgi trafficking > clathrin coated vesicle (CCV) machinery > CCV accessory factor activities (8); Vesicle trafficking > post-Golgi trafficking > clathrin coated vesicle (CCV) machinery > CCV plasma membrane detachment (1)
